Glycolate biosynthesis in Yersinia canariae

Class: Organic acid metabolism. Proteins placed by automatic annotation (unreviewed entries).

Sub-pathway: glycolate from 2-phosphoglycolate
Step 1 of 1: phosphoglycolate phosphatase (EC 3.1.3.18). Genes: F0T03_20670 (A0A857F3R0)
  2-phosphoglycolate + H2O = glycolate + phosphate [RHEA:14369]
